L-proline biosynthesis in Paenibacillus selenitireducens

Class: Amino-acid biosynthesis. Proteins placed by automatic annotation (unreviewed entries).

Sub-pathway: L-glutamate 5-semialdehyde from L-glutamate
Step 1 of 2: glutamate 5-kinase (EC 2.7.2.11). Genes: proB (BVG16_31665, A0A1T2WZH5)
  L-glutamate + ATP = L-glutamyl 5-phosphate + ADP [RHEA:14877]
Step 2 of 2: glutamate-5-semialdehyde dehydrogenase (EC 1.2.1.41). Genes: proA (BVG16_31670, A0A1T2WZ27)
  L-glutamate 5-semialdehyde + phosphate + NADP(+) = L-glutamyl 5-phosphate + NADPH + H(+) [RHEA:19541]

Sub-pathway: L-glutamate 5-semialdehyde from L-ornithine
Step 1 of 1: ornithine aminotransferase (EC 2.6.1.13). Genes: rocD (BVG16_19790, A0A1T2X6T1)
  a 2-oxocarboxylate + L-ornithine = L-glutamate 5-semialdehyde + an L-alpha-amino acid [RHEA:13877]

Sub-pathway: L-proline from L-glutamate 5-semialdehyde
Step 1 of 1: pyrroline-5-carboxylate reductase (EC 1.5.1.2). Genes: proC (BVG16_31685, A0A1T2WZ91), proC (BVG16_27015, A0A1T2X1H5), proC (BVG16_10835, A0A1T2XEV2)
  L-proline + NAD(+) = (S)-1-pyrroline-5-carboxylate + NADH + 2 H(+) [RHEA:14105]
  L-proline + NADP(+) = (S)-1-pyrroline-5-carboxylate + NADPH + 2 H(+) [RHEA:14109]
